FMN biosynthesis in Humitalea rosea

Class: Cofactor biosynthesis. Proteins placed by automatic annotation (unreviewed entries).

Sub-pathway: FMN from riboflavin (ATP route)
Step 1 of 1: riboflavin kinase (EC 2.7.1.26); FAD synthase (EC 2.7.7.2). Genes: C8P66_1396 (A0A2W7HWV7)
  riboflavin + ATP = FMN + ADP + H(+) [RHEA:14357]
  FMN + ATP + H(+) = FAD + diphosphate [RHEA:17237]
